Organism: Avicennia marina
Source: MapMan bin assignment (PLAZA 5.0)

Genes assigned to this bin (1):
- MSTRG.18648

MapMan bin: Amino acid metabolism > degradation > branched-chain amino acid > isovaleryl-CoA-dehydrogenase (IVDH)
Identifier: 4.2.7.3
Parent bin: Amino acid metabolism > degradation > branched-chain amino acid
